2-deoxy-D-ribose 1-phosphate degradation in Rhizoctonia solani

Class: Carbohydrate degradation. Proteins placed by automatic annotation (unreviewed entries).

Sub-pathway: D-glyceraldehyde 3-phosphate and acetaldehyde from 2-deoxy-alpha-D-ribose 1-phosphate
Step 2 of 2: deoxyribose-phosphate aldolase (EC 4.1.2.4). Genes: RSOLAG22IIIB_11112 (A0A0K6G6N7), deoC (RSOLAG22IIIB_02436, A0A0K6GFN7)
  2-deoxy-D-ribose 5-phosphate = D-glyceraldehyde 3-phosphate + acetaldehyde [RHEA:12821]

Not placed at a step:
Other members. Genes: RSOLAG22IIIB_11113 (A0A0K6G7F6)
